Organism: Cenchrus purpureus
Source: MapMan bin assignment (PLAZA 5.0)

Genes assigned to this bin (3):
- GWHGAORA002305
- GWHGAORA008293
- GWHGAORA063816

MapMan bin: Cell wall organisation > cutin and suberin > cuticular lipid formation > omega-hydroxy fatty acyl dehydrogenase
Identifier: 21.9.1.4
Parent bin: Cell wall organisation > cutin and suberin > cuticular lipid formation
